acetyl-CoA biosynthesis III (from citrate)

Organism: Zea mays Ms71
Source: MaizeGDB_E2P2_Ms71 E2P2 pathway table (computationally predicted pathway/genome database)

Identifier: PWY-5172
Pathway class: Acetyl-CoA Biosynthesis
Evidence in the reference record: computational

Summary (from the reference record of this pathway):
Acetyl-CoA is a central metabolite that plays important roles in many aspects of metabolism. In plants, like in animals, mitochondrial acetyl-CoA feeds into the TCA cycle for the generation of energy and reducing power. In the plastid, acetyl-CoA serves as a substrate for de novo fatty acid biosynthesis. In the plant cell cytosol, acetyl-CoA, its derivative malonyl-CoA to be precise, is a precursor for the synthesis of very long chain fatty acids and many secondary metabolites including flavonoids and terpenoids. The distinct pools of acetyl-CoA are generated via different biosynthetic routes in plants. The mitochondrial and plastid acetyl-CoA pools are derived from pyruvate by pyruvate dehydrogenase complex (see pathway pyruvate decarboxylation to acetyl CoA), whereas, the cytosolic pool is derived from citrate and ATP, catalyzed by ATP-citrate lyase. Besides plants, the pathway for acetyl-CoA biosynthesis from cirate, illustrated here, also occurs in vertebrates. In vertebrates, de novo fatty acid biosynthesis and cholesterol genesis are cytosolic processes. The acetyl-CoA synthesized from citrate in the cytosol feeds into these processes.

Reactions in order:
1. citrate + coenzyme A + ATP => oxaloacetate + acetyl-CoA + phosphate + ADP (EC 2.3.3.8; ATP-CITRATE-PRO-S--LYASE-RXN)
   enzyme: ATP citrate synthase, encoded by Zm00035ab133970, Zm00035ab141370, Zm00035ab170050, Zm00035ab188740, Zm00035ab293380, Zm00035ab353200

Genes (6): Zm00035ab133970, Zm00035ab141370, Zm00035ab170050, Zm00035ab188740, Zm00035ab293380, Zm00035ab353200
